Organism: Winogradskyella endarachnes. Proteins placed by automatic annotation (unreviewed entries).

Sub-pathway: 3-deoxy-D-manno-octulosonate from D-ribulose 5-phosphate
Step 2 of 3: 3-deoxy-8-phosphooctulonate synthase (EC 2.5.1.55). Genes: kdsA (GN138_14505, A0A6L6UBI7)
  D-arabinose 5-phosphate + phosphoenolpyruvate + H2O = 3-deoxy-alpha-D-manno-2-octulosonate-8-phosphate + phosphate [RHEA:14053]

Pathway: 3-deoxy-D-manno-octulosonate biosynthesis (carbohydrate biosynthesis) in Winogradskyella endarachnes.
